L-tryptophan biosynthesis in Pilibacter termitis

Class: Amino-acid biosynthesis. Proteins placed by automatic annotation (unreviewed entries).

Sub-pathway: L-tryptophan from chorismate
Step 1 of 5: anthranilate synthase (EC 4.1.3.27). Genes: trpE (SAMN02745116_02139, A0A1T4QC76)
  chorismate + L-glutamine = anthranilate + pyruvate + L-glutamate + H(+) [RHEA:21732]
Step 2 of 5: anthranilate phosphoribosyltransferase (EC 2.4.2.18). Genes: trpD (SAMN02745116_02137, A0A1T4QCA8)
  N-(5-phospho-beta-D-ribosyl)anthranilate + diphosphate = 5-phospho-alpha-D-ribose 1-diphosphate + anthranilate [RHEA:11768]
Step 3 of 5: phosphoribosylanthranilate isomerase (EC 5.3.1.24). Genes: trpF (SAMN02745116_02135, A0A1T4QDF1)
  N-(5-phospho-beta-D-ribosyl)anthranilate = 1-(2-carboxyphenylamino)-1-deoxy-D-ribulose 5-phosphate [RHEA:21540]
Step 4 of 5: indole-3-glycerol-phosphate synthase (EC 4.1.1.48). Genes: trpC (SAMN02745116_02136, A0A1T4QDI5)
  1-(2-carboxyphenylamino)-1-deoxy-D-ribulose 5-phosphate + H(+) = (1S,2R)-1-C-(indol-3-yl)glycerol 3-phosphate + CO2 + H2O [RHEA:23476]
Step 5 of 5: tryptophan synthase (EC 4.2.1.20). Genes: trpA (SAMN02745116_02133, A0A1T4QC59), trpB (SAMN02745116_02134, A0A1T4QDC1)
  (1S,2R)-1-C-(indol-3-yl)glycerol 3-phosphate + L-serine = D-glyceraldehyde 3-phosphate + L-tryptophan + H2O [RHEA:10532]
